Organism: Pusillimonas noertemannii. Proteins placed by automatic annotation (unreviewed entries).

Sub-pathway: L-cysteine from L-serine
Step 2 of 2: cysteine synthase (EC 2.5.1.47). Genes: C7440_1366 (A0A2U1CT22)
  O-acetyl-L-serine + hydrogen sulfide = L-cysteine + acetate [RHEA:14829]

Pathway: L-cysteine biosynthesis (amino-acid biosynthesis) in Pusillimonas noertemannii.
